EMBL GEMs Sphingobium czechense LL01, a genome-scale metabolic model of Sphingobium czechense LL01: subsystems with one or two reactions
The model file names no subsystems; reactions are grouped by the subsystem or pathway that their identifiers have in BiGG, VMH, KEGG or MetaCyc, so a group may be only a fragment of its pathway.

Benzoate degradation
- CoA + 3-Oxoadipyl-CoA -> Acetyl-CoA + Succinyl-CoA in the cytosol. 3-oxoadipyl-CoA thiolase (EC 2.3.1.174), encoded by WP_066602510.1 or WP_066605265.1.

Urea cycle and metabolism of amino groups
- 4-Aminobutanal + H2O + NADP+ -> 4-Aminobutanoate + 2 H+ + NADPH in the cytosol. 4-Aminobutyraldehyde:NAD+ oxidoreductase (EC 1.2.1.3), encoded by WP_066599018.1.

Carbohydrate Metabolism
- (S)-2-Acetolactate + H+ -> CO2 + R Acetoin in the cytosol. Acetolactate decarboxylase (EC 4.1.1.5), no gene assigned.

Nucleotides
- DAMP + DATP <-> 2 DADP in the cytosol. Adenylate kinase (d form), encoded by WP_066606444.1.

Coenzymes and prosthetic groups
- 5-amino-1-(5-phospho-D-ribosyl)imidazole + H2O -> 4-Amino-5-hydroxymethyl-2-methylpyrimidine + Glycolaldehyde + 0.5 O2 + Phosphate in the cytosol. 4 amino 5 hydroxymethyl 2 methylpyrimidine synthetase, encoded by WP_066598968.1.

Purine metabolism (De novo)
- 5-amino-1-(5-phospho-D-ribosyl)imidazole + ATP + CO2 + H2O -> 5-amino-1-(5-phospho-D-ribosyl)imidazole-4-carboxylate + ADP + 2 H+ + Phosphate in the cytosol. Phosphoribosylaminoimidazole carboxylase  ATP dependent, encoded by WP_066601128.1 and WP_066601129.1.

IMP Biosynthesis
- 5-amino-1-(5-phospho-D-ribosyl)imidazole + CO2 <-> 5-amino-1-(5-phospho-D-ribosyl)imidazole-4-carboxylate + H+ in the cytosol. Phosphoribosylaminoimidazole carboxylase (EC 4.1.1.21), encoded by WP_066601128.1 and WP_066601129.1.

Stickland Reaction
- 2-Oxoglutarate + D-Alanine <-> D-Glutamate + Pyruvate in the cytosol. D-alanine transaminase (EC 2.6.1.21), encoded by WP_066599964.1.

Glycerolipid metabolism
- D-Glyceraldehyde + H+ + NADPH -> Glycerol + NADP+ in the cytosol. Alcohol dehydrogenase  glycerol  NADP (EC 1.1.1.72), encoded by WP_066608371.1 or WP_082679200.1.
- D-Glyceraldehyde + H2O + NAD+ -> (R)-Glycerate + 2 H+ + NADH in the cytosol. D-Glyceraldehyde dehydrogenase (EC 1.2.1.3), encoded by WP_066599018.1 or WP_066602467.1 or WP_066605135.1.

Redox Metabolism
- Hydrogen peroxide + Methanol -> Formaldehyde + 2 H2O in the cytosol. Peroxidase (multiple substrates) (EC 1.11.1.7), encoded by WP_066608029.1.
- Formaldehyde + H2O + NAD+ -> Formate + 2 H+ + NADH in the cytosol. Aldehyde dehydrogenase  formaldehyde  NAD (EC 1.2.1.46), encoded by WP_066601652.1 or WP_066602467.1 or WP_066605135.1 or WP_066606397.1.

beta-Alanine metabolism
- Beta-Alanine + Pyruvate <-> L-Alanine + Malonate semialdehyde in the cytosol. B alanine pyruvate aminotransferase (EC 2.6.1.18), no gene assigned.

Glycine, serine and threonine metabolism
- Betaine aldehyde + H2O + NAD+ -> Glycine betaine + 2 H+ + NADH in the cytosol. Betaine-aldehyde dehydrogenase (EC 1.2.1.8), encoded by WP_066602558.1 or WP_066609219.1 or WP_066609228.1.
- Glycine + H+ + Lipoylprotein -> CO2 + S Aminomethyldihydrolipoylprotein in the cytosol. Glycine-cleavage complex (EC 1.4.4.2), encoded by (WP_066604084.1 and WP_066605582.1) or (WP_066604084.1 and WP_066604088.1 and WP_066605582.1).

Alternate Carbon and Nitrogen source, Amines and Polyamines Metabolism
- Betaine aldehyde + H2O + NADP+ -> Glycine betaine + 2 H+ + NADPH in the cytosol. Betaine-aldehyde dehydrogenase (EC 1.2.1.8), encoded by WP_066602558.1 or WP_066609228.1.
- H2O + Choline sulfate -> Choline + H+ + Sulfate in the cytosol. CHOLINE-SULFATASE-RXN (EC 3.1.6.6), encoded by WP_066602571.1.

Pyrimidine metabolism
- CTP + H+ + H2O -> Ammonium + UTP in the cytosol. DCTP deaminase (EC 3.5.4.13), encoded by WP_066603336.1.
- H2O + UTP -> H+ + Phosphate + UDP in the cytosol. Nucleoside-triphosphatase (UTP) (EC 3.6.1.5), encoded by WP_066606031.1.

Folate biosynthesis
- Dihydroneopterin -> Glycolaldehyde + 2 Amino 4 hydroxy 6 hydroxymethyl 7 8 dihydropteridine in the cytosol. Dihydroneopterin aldolase, no gene assigned.
- 4-Aminobenzoate + 2 Amino 4 hydroxy 6 hydroxymethyl 7 8 dihydropteridine -> Dihydropteroate + H2O in the cytosol. Dihydropteroate synthase, encoded by WP_066605623.1.

UTP/CTP de novo Synthesis
- (S)-Dihydroorotate + Menaquinone 6 <-> Orotate + Menaquinol 6 in the cytosol. DHORD3 (EC 1.3.3.1), encoded by WP_066606684.1.

Riboflavin metabolism
- GTP + 3 H2O -> Formate + 2 H+ + Diphosphate + 2 5 Diamino 6 hydroxy 4 5 phosphoribosylamino pyrimidine in the cytosol. GTP cyclohydrolase II, encoded by WP_009821814.1 or WP_066607178.1.
- H+ + H2O + 2 5 Diamino 6 hydroxy 4 5 phosphoribosylamino pyrimidine -> 5-Amino-6-(5'-phosphoribosylamino)uracil + Ammonium in the cytosol. Diaminohydroxyphosphoribosylaminopyrimidine deaminase, no gene assigned.

Fructose and mannose metabolism
- D-Fructose 1-phosphate <-> Dihydroxyacetone phosphate + D-Glyceraldehyde in the cytosol. D Fructose 1 phosphate D glyceraldehyde 3 phosphate lyase (EC 4.1.2.13), no gene assigned.
- GTP + H+ + D-Mannose 1-phosphate -> GDP-D-mannose + Diphosphate in the cytosol. Mannose 1 phosphate guanylyltransferase (EC 2.7.7.13), encoded by WP_066602029.1.

Wood Ljungadhl Pathway
- CO2 + H+ + Ferredoxin (reduced form 4:2) -> Formate + Ferredoxin (oxidized form 4:2) in the cytosol. Formate Dehydrogenase(Ferredoxin dependent), encoded by WP_082679038.1 or WP_082679092.1.

Phosphate and sulfur
- O2 + Flavin mononucleotide reduced + Hexanesulfonate -> FMN + H+ + H2O + Sulfite + Hexanal in the cytosol. FMN dependent monooxygenase  hexanesulfonate, no gene assigned.
- O2 + Taurine + Flavin mononucleotide reduced -> FMN + H+ + H2O + Sulfite + Aminoacetaldehyde in the cytosol. FMN dependent monooxygenase  taurine, no gene assigned.

Membrane bioenergetics
- FMN + H+ + NADPH -> NADP+ + Flavin mononucleotide reduced in the cytosol. FMN reductase  NADPH dependent, no gene assigned.

One carbon pool by folate
- 5,6,7,8-Tetrahydrofolate + S Aminomethyldihydrolipoylprotein -> 5,10-Methylenetetrahydrofolate + Ammonium + Dihydrolipolprotein in the cytosol. Glycine cleavage complex (EC 2.1.2.10), encoded by WP_066609156.1.

Membrane Metabolism
- 5 L Glutamyl L alanine -> L-Alanine + 5-Oxoproline in the cytosol. GGLUCT2, no gene assigned.

Galactose metabolism
- H2O + Tryptophanyl-beta-D-glucuronide -> D-Glucuronate + H+ + L-Tryptophan in the cytosol. Beta-glucuronidase (tryptophanyl), no gene assigned.
- L-Tryptophan + UDP-D-glucuronate <-> UDP + Tryptophanyl-beta-D-glucuronide in the cytosol. Glucuronosyltransferase (tryptophanyl), no gene assigned.

Glucan Metabolism
- 3 H2O + Beta-1,3/1,4-glucan (Barley, n=4, Glc beta1->3,4 Glc) -> 4 D-Glucose in the cytosol. Glucan hydrolysis by beta-1,4- and beta-1,3 glucosidase, encoded by WP_066605126.1 or WP_082679264.1.
- 5 H2O + Beta-1,3/1,4-glucan (Barley, n=6, Glc beta1->3,4 Glc) -> 6 D-Glucose in the cytosol. Glucan hydrolysis by beta-1,4- and beta-1,3 glucosidase, encoded by WP_066605126.1 or WP_082679264.1.

Glyoxylate and dicarboxylate metabolism
- Glycine + H2O + O2 -> Glyoxylate + Hydrogen peroxide + Ammonium in the cytosol. Glycine oxidase (EC 1.4.3.19, 1.4.3.3), encoded by WP_066609132.1.
- Glyoxylate + H2O + NAD+ -> 2 H+ + NADH + Oxalate in the cytosol. Glyoxylate oxidase, encoded by WP_066599018.1 or WP_066602467.1 or WP_066605135.1.

Glutathione metabolism
- 2 Reduced glutathione + Hydrogen peroxide -> Oxidized glutathione + 2 H2O in the cytosol. Glutathione peridoxase (EC 1.11.1.9), encoded by WP_066601041.1.
- ATP + 2 H2O + 5-Oxoproline -> ADP + L-Glutamate + H+ + Phosphate in the cytosol. 5-Oxoproline amidohydrolase (ATP-hydrolysing) (ir) (EC 3.5.2.9), encoded by WP_066599426.1.

Respiratory chain
- D-Lactate + Menaquinone 6 -> Pyruvate + Menaquinol 6 in the cytosol. LDH D1, no gene assigned.

Laminarine Metabolism
- H2O + Laminaribiose -> 2 D-Glucose in the cytosol. Laminaribiase, encoded by WP_066605126.1 or WP_082679264.1.

Polyprenyl Metabolism
- 2-C-methyl-D-erythritol 2,4-cyclodiphosphate + H+ -> 1-hydroxy-2-methyl-2-(E)-butenyl 4-diphosphate + H2O in the cytosol. 2C-methyl-D-erythritol 2,4 cyclodiphosphate dehydratase, encoded by WP_066607193.1.

Photosynthesis
- H+ + NADPH + 0.5 O2 -> H2O + NADP+ in the cytosol. Mehler reaction (EC 1.6.3.2), encoded by WP_066607163.1.

Inositol phosphate metabolism
- D-Glucose 6-phosphate -> 1D-myo-Inositol 1-phosphate in the cytosol. Myo Inositol 1 phosphate synthase (EC 5.5.1.4), no gene assigned.

1 2 Propanediol Catabolism
- CoA + NAD+ + Propanal <-> H+ + NADH + Propanoyl-CoA in the cytosol. Methylmalonate-semialdehyde dehydrogenase (propanol) (EC 1.2.1.87), encoded by WP_066608217.1.

Inositol Metabolism
- CoA + Malonate semialdehyde + NAD+ -> Acetyl-CoA + CO2 + NADH in the cytosol. Methylmalonate-semialdehyde dehydrogenase (malonic semialdehyde) (EC 1.2.1.27), encoded by WP_066608217.1.

Propanoate metabolism
- CoA + NAD+ + (S)-Methylmalonate semialdehyde -> CO2 + NADH + Propanoyl-CoA in the cytosol. (S)-Methylmalonate semialdehyde:NAD+ oxidoreductase (CoA-propanoylating) (EC 1.2.1.27), no gene assigned.
- ATP + Bicarbonate + Propanoyl-CoA -> ADP + H+ + (S)-Methylmalonyl-CoA + Phosphate in the cytosol. Propionyl-CoA carboxylase (EC 6.4.1.3), encoded by WP_066602506.1.

NAD Metabolism
- ATP + Deamino-NAD+ + L-Glutamine + H2O -> AMP + L-Glutamate + H+ + NAD+ + Diphosphate in the cytosol. Nicotinate-mononucleotide adenylyltransferase (EC 6.3.5.1), encoded by WP_066606969.1 or WP_066609342.1.

Other
- H+ + Ammonia <-> Ammonium in the cytosol. Ammomnium proton dissociation, spontaneous (no gene).

Biomass and maintenance functions
- ATP + H2O -> ADP + H+ + Phosphate in the cytosol. Nucleoside-triphosphatase (ATP) (EC 3.6.4.9), encoded by WP_066604431.1 or WP_066606624.1 or WP_082679010.1.
- ATP + H2O -> ADP + H+ + Phosphate in the cytosol. ATP maintenance requirement (EC 3.6.1.15, 3.6.1.3, 3.6.1.5), spontaneous (no gene).

Photorespiration/Glyoxylate Degredation
- H+ + Oxalate -> CO2 + Formate in the cytosol. Oxalate decarboxylase (EC 4.1.1.2), encoded by WP_066600272.1.

Fatty Acid Metabolism
- H2O + Phosphatidylethanolamine (dihexadecanoyl, n-C16:0) -> 2-Acyl-sn-glycero-3-phosphoethanolamine (n-C16:0) + H+ + Hexadecanoate (n-C16:0) in the cytosol. PLIPA1E160 (EC 3.1.1.32), no gene assigned.
- H2O + Phosphatidylethanolamine (dioctadecanoyl, n-C18:0) -> 2-Acyl-sn-glycero-3-phosphoethanolamine (n-C18:0) + H+ + Octadecanoate (n-C18:0) in the cytosol. PLIPA1E180 (EC 3.1.1.32), no gene assigned.

Respiration
- ATP + Diphosphate -> ADP + Inorganic triphosphate in the cytosol. Polyphosphate kinase, encoded by WP_066599502.1 or WP_066605728.1.
- ATP + Phosphate -> ADP + Diphosphate in the cytosol. Polyphosphate kinase, encoded by WP_066599502.1.

Vitamin B6 metabolism
- O2 + Pyridoxine -> Hydrogen peroxide + Pyridoxal in the cytosol. Pyridoxine oxidase (EC 1.4.3.5), encoded by WP_066606153.1.

Pyridoxine Metabolism
- 2 Hydrogen peroxide + Pyridoxamine -> 2 H2O + Ammonium + 0.5 O2 + Pyridoxal in the cytosol. Pyridoxal oxidase (EC 1.4.3.5), encoded by WP_066606153.1.

Alternate Carbon source
- H2O + Raffinose -> D-Fructose + Melibiose in the periplasm. Raffinose hydrolase (EC 3.2.1.26), no gene assigned.

Pentose and glucuronate interconversions
- H+ [extracellular space] + Ribitol [extracellular space] -> H+ [cytosol] + Ribitol [cytosol]. Ribitol transport in via proton symporter, no gene assigned.
- NAD+ + Ribitol <-> H+ + NADH + D-Ribulose in the cytosol. Ribitol dehydrogenase (EC 1.1.1.56), encoded by WP_066606550.1 or WP_066607728.1.

PEP-dependent transporter
- Phosphoenolpyruvate [cytosol] + D-Sorbitol [extracellular space] -> Pyruvate [cytosol] + D-Sorbitol 6-phosphate [cytosol]. D-sorbitol transport via PEP:Pyr PTS, no gene assigned.

Cofactor Metabolism
- Fe2+ + Sirohydrochlorin 2 -> 2 H+ + Siroheme in the cytosol. SHCHF2, encoded by WP_066604612.1.

Glycogen and sucrose metabolism
- D-Fructose 6-phosphate + UDPglucose -> H+ + Sucrose 6-phosphate + UDP in the cytosol. Sucrose phosphate synthase (EC 2.4.1.14), encoded by WP_066601793.1.
- H2O + Sucrose 6-phosphate -> Phosphate + Sucrose in the cytosol. Sucrose-phosphate phosphatase (EC 3.1.3.24), no gene assigned.

Oxidoreduction of electron transfer metabolites
- H+ + NADPH + Succinyl-CoA <-> CoA + NADP+ + Succinic semialdehyde in the cytosol. Succinyl-coA reductase (NADPH) (EC 1.2.1.76), encoded by WP_066605351.1.

Cofactor and Prosthetic Group Metabolism
- Hydrogen peroxide + Reduced thioredoxin -> 2 H2O + Oxidized thioredoxin in the cytosol. Hydrogen peroxide reductase (thioredoxin) (EC 1.11.1.16), encoded by WP_066601041.1 or (WP_066602036.1 and WP_066604982.1) or (WP_066604982.1 and WP_066609054.1).

Tryptophan metabolism
- 2-Oxoglutarate + L-Tryptophan <-> L-Glutamate + Indolepyruvate in the cytosol. Tryptophan transaminase (EC 2.6.1.27), encoded by WP_066609220.1.

Aminosugar metabolism
- H2O + UDP-N-acetyl-D-glucosamine -> N-Acetyl-D-mannosamine + H+ + UDP in the cytosol. UDP-N-acetyl-D-glucosamine 2-epimerase (Hydrolysis) (EC 5.1.3.7), encoded by WP_066605211.1.

UREA CYCLE
- 2 H+ + H2O + Urea -> CO2 + 2 Ammonium in the cytosol. Urease (EC 3.5.1.5), encoded by WP_066600860.1 and WP_066600862.1 and WP_066600864.1.